Viral life cycle - HIV-1 - Cordyceps militaris
KEGG pathway cmt03250
Organism: Cordyceps militaris (Eukaryotes > Fungi > Ascomycetes > Sordariomycetes)
Genes are placed on KEGG's reference pathway by orthology. The organism may not use every step.
Class: Genetic Information Processing > Information processing in viruses

[Interactions and regulation (reference wiring, genes placed by orthology)]
  CCM_05070 [HGS] binds CCM_06753 [TSG101].
  CCM_06188 [RAN] binds CCM_00201 [XPO1].

[Genes]
  CCM_08110: peptidyl-prolyl cis/trans isomerase [K09578; EC 5.2.1.8]
  CCM_02633: SWI-SNF complex subunit Snf5, putative [K11648]
  CCM_06759: Armadillo-type fold domain containing protein [K15436]
  CCM_07612: histone acetyltransferase GCN5 [K06062; EC 2.3.1.48]
  CCM_09068: histone acetyltransferase GCN5 [K06062; EC 2.3.1.48]
  CCM_05451: hypothetical protein [K15183]
  CCM_03880: transcriptional elongation protein Spt4, putative [K15171]
  CCM_06035: transcription initiation protein spt5 [K15172]
  CCM_00201: exportin-1 [K14290]
  CCM_06188: GTP-binding nuclear protein GSP1/Ran [K07936]
  CCM_05070: vacuolar sorting-associated protein (Vps27), putative [K12182]
  CCM_06753: tumor susceptibility protein [K12183]
  CCM_02450: SNF7 family protein [K12195]
  CCM_03705: vacuolar sorting protein 32 [K12194]
  CCM_02111: pH-response regulator protein palA/RIM20 [K12200]
  CCM_00460: vacuolar protein sorting-associated protein VPS4 [K12196]
